MapMan bin: Solute transport > carrier-mediated transport > glycerate:glycolate transporter (PLGG1)
Species: Punica granatum
Database: MapMan bin assignment (PLAZA 5.0)
Identifier: 24.2.18
Parent bin: Solute transport > carrier-mediated transport

Genes assigned to this bin (2):
- PGR044G1750
- PGR042G0860
